# Peptidoglycan biosynthesis - Sediminibacillus dalangtanensis
KEGG pathway sedd00550
Organism: Sediminibacillus dalangtanensis (Prokaryotes > Bacteria > Bacilli > Sediminibacillus)
Genes are placed on KEGG's reference pathway by orthology. The organism may not use every step.
Class: Metabolism > Glycan biosynthesis and metabolism

Peptidoglycan is a macromolecule made of long aminosugar strands cross-linked by short peptides. It forms the cell wall in bacteria surrounding the cytoplasmic membrane. The glycan strands are typically comprised of repeating N-acetylglucosamine (GlcNAc) and N-acetylmuramic acid (MurNAc) disaccharides. Each MurNAc is linked to a peptide of three to five amino acid residues. Disaccharide subunits are first assembled on the cytoplasmic side of the bacterial membrane on a polyisoprenoid anchor (lipid I and II). Polymerization of disaccharide subunits by transglycosylases and cross-linking of glycan strands by transpeptidases occur on the other side of the membrane. Bacterial cell wall biosynthesis inhibitors form a major class of antibiotics.

## Reactions
- UDP-N-acetyl-alpha-D-glucosamine => UDP-N-acetyl-3-(1-carboxyvinyl)-D-glucosamine. Phosphoenolpyruvate + UDP-N-acetyl-alpha-D-glucosamine <=> UDP-N-acetyl-3-(1-carboxyvinyl)-D-glucosamine + Orthophosphate (R00660, EC 2.5.1.7). Catalysed by UDP-N-acetylglucosamine 1-carboxyvinyltransferase: murA (ERJ70_17110), ERJ70_17275.
- UDP-N-acetyl-3-(1-carboxyvinyl)-D-glucosamine => UDP-N-acetylmuramate. UDP-N-acetylmuramate + NAD+ <=> UDP-N-acetyl-3-(1-carboxyvinyl)-D-glucosamine + NADH + H+ (R03191, EC 1.3.1.98). Catalysed by UDP-N-acetylmuramate dehydrogenase: murB (ERJ70_01235).
- UDP-N-acetylmuramate => UDP-N-acetylmuramoyl-L-alanine. ATP + UDP-N-acetylmuramate + L-Alanine <=> ADP + Orthophosphate + UDP-N-acetylmuramoyl-L-alanine (R03193, EC 6.3.2.8). Catalysed by UDP-N-acetylmuramate--alanine ligase: ERJ70_12845.
- UDP-N-acetylmuramoyl-L-alanine => UDP-N-acetylmuramoyl-L-alanyl-D-glutamate. ATP + UDP-N-acetylmuramoyl-L-alanine + D-Glutamate <=> ADP + Orthophosphate + UDP-N-acetylmuramoyl-L-alanyl-D-glutamate (R02783, EC 6.3.2.9). Catalysed by UDP-N-acetylmuramoylalanine--D-glutamate ligase: ERJ70_08460.
- UDP-N-acetylmuramoyl-L-alanyl-gamma-D-glutamyl-L-lysine + D-Alanyl-D-alanine => UDPMurNAc(oyl-L-Ala-D-gamma-Glu-L-Lys-D-Ala-D-Ala). ATP + UDP-N-acetylmuramoyl-L-alanyl-gamma-D-glutamyl-L-lysine + D-Alanyl-D-alanine <=> ADP + Orthophosphate + UDPMurNAc(oyl-L-Ala-D-gamma-Glu-L-Lys-D-Ala-D-Ala) (R04573, EC 6.3.2.10). Catalysed by UDP-N-acetylmuramoyl-tripeptide--D-alanyl-D-alanine ligase: murF (ERJ70_08450).
- UDPMurNAc(oyl-L-Ala-D-gamma-Glu-L-Lys-D-Ala-D-Ala) + di-trans,poly-cis-Undecaprenyl phosphate => MurAc(oyl-L-Ala-D-gamma-Glu-L-Lys-D-Ala-D-Ala)-diphospho-undecaprenol. UDPMurNAc(oyl-L-Ala-D-gamma-Glu-L-Lys-D-Ala-D-Ala) + di-trans,poly-cis-Undecaprenyl phosphate <=> UMP + MurAc(oyl-L-Ala-D-gamma-Glu-L-Lys-D-Ala-D-Ala)-diphospho-undecaprenol (R05629, EC 2.7.8.13). Catalysed by phospho-N-acetylmuramoyl-pentapeptide-transferase: ERJ70_08455.
- MurAc(oyl-L-Ala-D-gamma-Glu-L-Lys-D-Ala-D-Ala)-diphospho-undecaprenol => Undecaprenyl-diphospho-N-acetylmuramoyl-(N-acetylglucosamine)-L-alanyl-gamma-D-glutamyl-L-lysyl-D-alanyl-D-alanine. MurAc(oyl-L-Ala-D-gamma-Glu-L-Lys-D-Ala-D-Ala)-diphospho-undecaprenol + UDP-N-acetyl-alpha-D-glucosamine <=> Undecaprenyl-diphospho-N-acetylmuramoyl-(N-acetylglucosamine)-L-alanyl-gamma-D-glutamyl-L-lysyl-D-alanyl-D-alanine + UDP (R05662, EC 2.4.1.227). Catalysed by UDP-N-acetylglucosamine--N-acetylmuramyl-(pentapeptide) pyrophosphoryl-undecaprenol N-acetylglucosamine transferase: ERJ70_03940.
- UDP-N-acetylmuramoyl-L-alanyl-D-glutamate => UDP-N-acetylmuramoyl-L-alanyl-gamma-D-glutamyl-meso-2,6-diaminopimelate. ATP + UDP-N-acetylmuramoyl-L-alanyl-D-glutamate + meso-2,6-Diaminoheptanedioate <=> ADP + Orthophosphate + UDP-N-acetylmuramoyl-L-alanyl-gamma-D-glutamyl-meso-2,6-diaminopimelate (R02788, EC 6.3.2.13). Catalysed by UDP-N-acetylmuramoyl-L-alanyl-D-glutamate--2,6-diaminopimelate ligase: ERJ70_08445, ERJ70_09830.
- UDP-N-acetylmuramoyl-L-alanyl-gamma-D-glutamyl-meso-2,6-diaminopimelate + D-Alanyl-D-alanine => UDP-N-acetylmuramoyl-L-alanyl-D-glutamyl-6-carboxy-L-lysyl-D-alanyl-D-alanine. ATP + UDP-N-acetylmuramoyl-L-alanyl-gamma-D-glutamyl-meso-2,6-diaminopimelate + D-Alanyl-D-alanine <=> ADP + Orthophosphate + UDP-N-acetylmuramoyl-L-alanyl-D-glutamyl-6-carboxy-L-lysyl-D-alanyl-D-alanine (R04617, EC 6.3.2.10). Catalysed by UDP-N-acetylmuramoyl-tripeptide--D-alanyl-D-alanine ligase: murF.
- UDP-N-acetylmuramoyl-L-alanyl-D-glutamyl-6-carboxy-L-lysyl-D-alanyl-D-alanine + di-trans,poly-cis-Undecaprenyl phosphate => Undecaprenyl-diphospho-N-acetylmuramoyl-L-alanyl-D-glutamyl-meso-2,6-diaminopimeloyl-D-alanyl-D-alanine. UDP-N-acetylmuramoyl-L-alanyl-D-glutamyl-6-carboxy-L-lysyl-D-alanyl-D-alanine + di-trans,poly-cis-Undecaprenyl phosphate <=> UMP + Undecaprenyl-diphospho-N-acetylmuramoyl-L-alanyl-D-glutamyl-meso-2,6-diaminopimeloyl-D-alanyl-D-alanine (R05630, EC 2.7.8.13). Catalysed by phospho-N-acetylmuramoyl-pentapeptide-transferase: ERJ70_08455.
- Undecaprenyl-diphospho-N-acetylmuramoyl-L-alanyl-D-glutamyl-meso-2,6-diaminopimeloyl-D-alanyl-D-alanine => Undecaprenyl-diphospho-N-acetylmuramoyl-(N-acetylglucosamine)-L-alanyl-D-glutamyl-meso-2,6-diaminopimeloyl-D-alanyl-D-alanine. Undecaprenyl-diphospho-N-acetylmuramoyl-L-alanyl-D-glutamyl-meso-2,6-diaminopimeloyl-D-alanyl-D-alanine + UDP-N-acetyl-alpha-D-glucosamine <=> Undecaprenyl-diphospho-N-acetylmuramoyl-(N-acetylglucosamine)-L-alanyl-D-glutamyl-meso-2,6-diaminopimeloyl-D-alanyl-D-alanine + UDP (R05032, EC 2.4.1.227). Catalysed by UDP-N-acetylglucosamine--N-acetylmuramyl-(pentapeptide) pyrophosphoryl-undecaprenol N-acetylglucosamine transferase: ERJ70_03940.
- UDP-N-acetyl-3-(1-carboxyvinyl)-D-glucosamine => UDP-N-acetylmuramate. UDP-N-acetylmuramate + NADP+ <=> UDP-N-acetyl-3-(1-carboxyvinyl)-D-glucosamine + NADPH + H+ (R03192, EC 1.3.1.98). Catalysed by UDP-N-acetylmuramate dehydrogenase: murB.
- D-Alanine <=> D-Alanyl-D-alanine. ATP + 2 D-Alanine <=> ADP + Orthophosphate + D-Alanyl-D-alanine (R01150, EC 6.3.2.4). Catalysed by D-alanine-D-alanine ligase: ERJ70_10425, ddlA (ERJ70_10875).
- di-trans,poly-cis-Undecaprenol => di-trans,poly-cis-Undecaprenyl phosphate. ATP + di-trans,poly-cis-Undecaprenol <=> ADP + di-trans,poly-cis-Undecaprenyl phosphate (R05626, EC 2.7.1.66). Catalysed by undecaprenol kinase: ERJ70_11495.
- trans,trans-Farnesyl diphosphate => di-trans,poly-cis-Undecaprenyl diphosphate. trans,trans-Farnesyl diphosphate + 8 Isopentenyl diphosphate <=> di-trans,poly-cis-Undecaprenyl diphosphate + 8 Diphosphate (R06447, EC 2.5.1.31). Catalysed by undecaprenyl diphosphate synthase: ERJ70_09080.
- di-trans,poly-cis-Undecaprenyl diphosphate => di-trans,poly-cis-Undecaprenyl phosphate. di-trans,poly-cis-Undecaprenyl diphosphate + H2O <=> di-trans,poly-cis-Undecaprenyl phosphate + Orthophosphate (R05627, EC 3.6.1.27). Catalysed by undecaprenyl-diphosphatase: ERJ70_04800.

## Other genes on the map
- ERJ70_05985: PBP1A family penicillin-binding protein [K05366; EC 2.4.99.28, 3.4.16.4]
- ERJ70_10125: PBP1A family penicillin-binding protein [K05366; EC 2.4.99.28, 3.4.16.4]
- ERJ70_04580: PBP1A family penicillin-binding protein [K12555; EC 2.4.99.28, 3.4.16.4]
- ERJ70_17385: PBP1A family penicillin-binding protein [K21464; EC 2.4.99.28, 3.4.16.4]
- ftsW (ERJ70_08255): putative lipid II flippase FtsW [K03588; EC 2.4.99.28]
- spoVE (ERJ70_08465): stage V sporulation protein E [K03588; EC 2.4.99.28]
- ERJ70_05125: rod shape-determining protein RodA [K05837; EC 2.4.99.28]
- ERJ70_08435: PASTA domain-containing protein [K08724]
- ERJ70_08440: stage V sporulation protein
- (sporulation-specific: penicillin-binding protein)
- ERJ70_11335: penicillin-binding protein 2 [K21465]
- ERJ70_01015: D-alanyl-D-alanine carboxypeptidase [K07258; EC 3.4.16.4]
- ERJ70_10550: D-alanyl-D-alanine carboxypeptidase [K07258; EC 3.4.16.4]
- ERJ70_10635: D-alanyl-D-alanine carboxypeptidase [K07258; EC 3.4.16.4]
- ERJ70_13700: D-alanyl-D-alanine carboxypeptidase [K07258; EC 3.4.16.4]
- ERJ70_19140: D-alanyl-D-alanine carboxypeptidase [K07258; EC 3.4.16.4]
- dacB (ERJ70_05545): D-alanyl-D-alanine carboxypeptidase/D-alanyl-D-alanine-endopeptidase [K07259; EC 3.4.16.4, 3.4.21.-]
- ERJ70_14650: serine hydrolase [K21469; EC 3.4.16.4]
- ERJ70_15115: serine hydrolase [K21469; EC 3.4.16.4]
- ERJ70_01965: D-Ala-D-Ala carboxypeptidase VanY [K07260; EC 3.4.17.14]
- ERJ70_04350: D-alanyl-D-alanine carboxypeptidase family protein [K07260; EC 3.4.17.14]
- ERJ70_12790: penicillin-binding protein [K03693]
